EMBL GEMs Paenibacillus taiwanensis DSM 18679: Membrane Metabolism
Organism: Paenibacillus taiwanensis DSM 18679
9 reactions and 6 genes.
The model file names no subsystems; reactions are grouped by the subsystem or pathway that their identifiers have in BiGG, VMH, KEGG or MetaCyc, so a group may be only a fragment of its pathway.

reaction | equation | compartment | EC | gene rule | PMID
FASm220 | 3 H+ + (S)-Methylmalonyl-CoA + 2 NADPH + Arachidic acid -> CO2 + CoA + H2O + 2 NADP+ + Methyl behenic acid | cytosol | - | WP_028545678.1 | -
FASm240 | 3 H+ + (S)-Methylmalonyl-CoA + 2 NADPH + Methyl behenic acid -> CO2 + CoA + H2O + 2 NADP+ + Dimethyl lignoceric acid | cytosol | - | WP_028545678.1 | -
FASm260 | 3 H+ + (S)-Methylmalonyl-CoA + 2 NADPH + Dimethyl lignoceric acid -> CO2 + CoA + H2O + 2 NADP+ + Tri-methyl hexacosanoate | cytosol | - | WP_028545678.1 | -
FASm280 | 3 H+ + (S)-Methylmalonyl-CoA + 2 NADPH + Tri-methyl hexacosanoate -> CO2 + CoA + H2O + 2 NADP+ + Tetra-methyl octacosanoate | cytosol | - | WP_028545678.1 | -
PDIMAS | 2 H+ + 2 Tetra-methyl octacosanoate + Phthiocerol A -> 2 H2O + Phthiocerol dimycocerosate A (Mtb) | cytosol | - | - | -
PREPTHS | 14 H+ + 2 Malonyl-CoA + 2 (S)-Methylmalonyl-CoA + 10 NADPH + Eicosanoyl-ACP (n-C20:0) -> 2 CO2 + 4 CoA + 5 H2O + 10 NADP+ + Phthiocerol precursor bound ACP | cytosol | - | WP_028545526.1 and WP_028545678.1 and WP_028545684.1 and WP_028546642.1 and WP_051287163.1 | -
PREPHACPH | H2O + Phthiocerol precursor bound ACP -> Acyl carrier protein + H+ + Phthiocerol precursor | cytosol | - | WP_028545527.1 | -
PHTHDLS | H+ + Phthiocerol precursor -> CO2 + Phthiodolone | cytosol | - | - | -
PHTHS | S-Adenosyl-L-methionine + NADPH + Phthiodolone -> S-Adenosyl-L-homocysteine + NADP+ + Phthiocerol A | cytosol | - | - | -

Genes: WP_028545678.1, WP_028545527.1, WP_028545526.1, WP_028545684.1, WP_028546642.1, WP_051287163.1